Caffeine metabolism - Eriocheir sinensis (Chinese mitten crab)
KEGG pathway esn00232
Organism: Eriocheir sinensis (Chinese mitten crab) (Eukaryotes > Animals > other Arthropods > Crustaceans)
Projected from a reference pathway through KEGG orthologs, so not all of it need apply to this organism.
Class: Metabolism > Biosynthesis of other secondary metabolites

Reactions:
* 1-Methylxanthine => 1-Methyluric acid. 1-Methylxanthine + H2O + Oxygen <=> 1-Methyluric acid + Hydrogen peroxide (R07942, EC 1.17.3.2). Catalysed by xanthine dehydrogenase/oxidase: 126980375, 126984540, 126993215, 127001981.
* 1,3,7-Trimethyluric acid => 3,6,8-Trimethylallantoin. 1,3,7-Trimethyluric acid + Oxygen + 2 H2O <=> 3,6,8-Trimethylallantoin + CO2 + Hydrogen peroxide (R07981, EC 1.7.3.3). Catalysed by urate oxidase: Uro (126983077).
* 1,7-Dimethylxanthine => 1,7-Dimethyluric acid. 1,7-Dimethylxanthine + Oxygen + H2O <=> 1,7-Dimethyluric acid + Hydrogen peroxide (R07977, EC 1.17.3.2). Catalysed by xanthine dehydrogenase/oxidase: 126980375, 126984540, 126993215, 127001981.
* Theobromine => 3,7-Dimethyluric acid. Theobromine + H2O + Oxygen <=> 3,7-Dimethyluric acid + Hydrogen peroxide (R07978, EC 1.17.3.2). Catalysed by xanthine dehydrogenase/oxidase: 126980375, 126984540, 126993215, 127001981.
* 7-Methylxanthine => 7-Methyluric acid. 7-Methylxanthine + Oxygen + H2O <=> 7-Methyluric acid + Hydrogen peroxide (R07979, EC 1.17.3.2). Catalysed by xanthine dehydrogenase/oxidase: 126980375, 126984540, 126993215, 127001981.
